Mild drought

Organism: Lathyrus sativus
Source: Plant Reactome R-LST-9928970

Inferred computationally, by protein orthology, from the curated rice pathway; names of forms and residue numbers follow that pathway's proteins.

Part of: Flowering under drought stress
Sub-pathways:
- Drought escape (DE) via ABA-dependent pathway

Genes (sub-pathways included) (4): gene-LATHSAT_LOCUS16630, gene-LATHSAT_LOCUS21260, gene-LATHSAT_LOCUS24497, gene-LATHSAT_LOCUS29595